Heme O biosynthesis in Agrococcus jejuensis

Class: Porphyrin-containing compound metabolism. Proteins placed by automatic annotation (unreviewed entries).

Sub-pathway: heme O from protoheme
Step 1 of 1: heme o synthase (EC 2.5.1.141). Genes: ctaB (SAMN04489720_3286, A0A1G8HBH2)
  heme b + (2E,6E)-farnesyl diphosphate + H2O = Fe(II)-heme o + diphosphate [RHEA:28070]
